EMBL GEMs Halothiobacillus neapolitanus c2: Pentose phosphate pathway
Organism: Halothiobacillus neapolitanus c2
9 reactions and 7 genes.
The model file names no subsystems; reactions are grouped by the subsystem or pathway that their identifiers have in BiGG, VMH, KEGG or MetaCyc, so a group may be only a fragment of its pathway.

1. Beta-D-Glucose-6-phosphate NADP+ 1-oxoreductase (G6PBDH), EC 1.1.1.49
   Nicotinamide adenine dinucleotide phosphate + Beta D glucose 6 phosphate → 6-phospho-D-glucono-1,5-lactone + H+ + Nicotinamide adenine dinucleotide phosphate - reduced  (cytosol)
   Genes: WP_012823868.1

2. Glucose 6-phosphate dehydrogenase (G6PDH2r), EC 1.1.1.49
   D-Glucose 6-phosphate + Nicotinamide adenine dinucleotide phosphate ⇌ 6-phospho-D-glucono-1,5-lactone + H+ + Nicotinamide adenine dinucleotide phosphate - reduced  (cytosol)
   Genes: WP_012823868.1

3. 6-phosphogluconolactonase (PGL), EC 3.1.1.31
   6-phospho-D-glucono-1,5-lactone + H2O → 6-Phospho-D-gluconate + H+  (cytosol)
   Genes: WP_081441115.1

4. Phosphogluconate dehydrogenase (GND), EC 1.1.1.44
   6-Phospho-D-gluconate + Nicotinamide adenine dinucleotide phosphate → CO2 + Nicotinamide adenine dinucleotide phosphate - reduced + D-Ribulose 5-phosphate  (cytosol)
   Genes: WP_012823869.1

5. Ribulose 5-phosphate 3-epimerase (RPE), EC 5.1.3.1
   D-Ribulose 5-phosphate ⇌ D-Xylulose 5-phosphate  (cytosol)
   Genes: WP_012824961.1

6. Transketolase (TKT1), EC 2.2.1.1
   Alpha-D-Ribose 5-phosphate + D-Xylulose 5-phosphate ⇌ Glyceraldehyde 3-phosphate + Sedoheptulose 7-phosphate  (cytosol)
   Genes: WP_012823302.1

7. Transaldolase (TALA), EC 2.2.1.2
   Glyceraldehyde 3-phosphate + Sedoheptulose 7-phosphate ⇌ D-Erythrose 4-phosphate + D-Fructose 6-phosphate  (cytosol)
   Genes: WP_012823069.1

8. Transketolase (TKT2), EC 2.2.1.1
   D-Erythrose 4-phosphate + D-Xylulose 5-phosphate ⇌ D-Fructose 6-phosphate + Glyceraldehyde 3-phosphate  (cytosol)
   Genes: WP_012823302.1

9. Ribose-5-phosphate isomerase (RPI), EC 5.3.1.6
   Alpha-D-Ribose 5-phosphate ⇌ D-Ribulose 5-phosphate  (cytosol)
   Genes: WP_012823582.1

Genes: WP_012823868.1, WP_012823869.1, WP_081441115.1, WP_012824961.1, WP_012823582.1, WP_012823069.1, WP_012823302.1